Pantothenate/CoA biosynthesis in Archangium gephyra DSM 2261

Genome GCF_001027285.1 (Myxococcota); 9 of 13 orthologous groups present.

- PanB, Ketopantoate hydroxymethyltransferase (COG0413; EC 2.1.2.11): AA314_RS38590 (WP_047859598.1, 298 aa)
  (6R)-5,10-methylene-5,6,7,8-tetrahydrofolate + 3-methyl-2-oxobutanoate + H2O = 2-dehydropantoate + (6S)-5,6,7,8-tetrahydrofolate
- PanE, Ketopantoate reductase (COG1893; EC 1.1.1.169): AA314_RS06025 (WP_047854665.1, 319 aa), AA314_RS07085 (WP_047854814.1, 329 aa), AA314_RS43830 (WP_047860406.1, 361 aa)
  (R)-pantoate + NADP(+) = 2-dehydropantoate + NADPH + H(+)
- PanD, Aspartate 1-decarboxylase (COG0853; EC 4.1.1.11): AA314_RS46630 (WP_047860830.1, 130 aa)
  L-aspartate + H(+) = beta-alanine + CO2
- GadA, Aspartate 1-decarboxylase (COG0076; EC 4.1.1.11): AA314_RS16600 (WP_169800697.1, 632 aa), AA314_RS36735 (WP_047859317.1, 468 aa), AA314_RS38270 (WP_047859552.1, 443 aa), AA314_RS44315 (WP_047860477.1, 505 aa), AA314_RS44920 (WP_047860574.1, 508 aa), AA314_RS46425 (WP_047863188.1, 478 aa)
  L-aspartate + H(+) = beta-alanine + CO2
- PanC, Pantothenate synthetase (pantoate--beta-alanine ligase, AMP-forming) (COG0414; EC 6.3.2.1): AA314_RS38585 (WP_047859597.1, 284 aa)
  (R)-pantoate + beta-alanine + ATP = (R)-pantothenate + AMP + diphosphate + H(+)
- CoaA, Pantothenate kinase (COG1072; EC 2.7.1.33): AA314_RS14410 (WP_047855946.1, 317 aa)
  (R)-pantothenate + ATP = (R)-4'-phosphopantothenate + ADP + H(+)
- CoaBC, Phosphopantothenoylcysteine synthetase (COG0452; EC 4.1.1.36;EC 6.3.2.5): AA314_RS22285 (WP_047857120.1, 407 aa)
  N-[(R)-4-phosphopantothenoyl]-L-cysteine + H(+) = (R)-4'-phosphopantetheine + CO2; (R)-4'-phosphopantothenate + L-cysteine + CTP = N-[(R)-4-phosphopantothenoyl]-L-cysteine + CMP + diphosphate + H(+)
- CoaD, Phosphopantetheine adenylyltransferase (COG0669; EC 2.7.7.3): AA314_RS17195 (WP_047856354.1, 165 aa), AA314_RS28860 (WP_047858131.1, 160 aa)
  (R)-4'-phosphopantetheine + ATP + H(+) = 3'-dephospho-CoA + diphosphate
- CoaE, Dephospho-CoA kinase (COG0237; EC 2.7.1.24): AA314_RS32505 (WP_047862611.1, 198 aa)
  3'-dephospho-CoA + ATP = ADP + CoA + H(+)
Not found in this genome: aPPS (COG1701), PanK (COG5146), PoK (COG1829), CAB4 (COG1019)
